Organism: Trochodendron aralioides
Source: MapMan bin assignment (PLAZA 5.0)

Genes assigned to this bin (1):
- TAR626G0253

MapMan bin: External stimuli response > pathogen > defense mechanisms > systemic acquired resistance (SAR) > regulatory protein (SNI1)
Identifier: 26.9.3.1.3
Parent bin: External stimuli response > pathogen > defense mechanisms > systemic acquired resistance (SAR)
